Menaquinone biosynthesis in Crenothrix polyspora

Class: Quinol/quinone metabolism. Proteins placed by automatic annotation (unreviewed entries).

Sub-pathway: menaquinol from 1,4-dihydroxy-2-naphthoate
Step 2 of 2: demethylmenaquinone methyltransferase (EC 2.1.1.163); 2-methoxy-6-polyprenyl-1,4-benzoquinol methylase (EC 2.1.1.201). Genes: ubiE (CRENPOLYSF2_2400005, A0A1R4H6B8), ubiE (CRENPOLYSF1_70008, A0A1R4HGV1)
  a 2-demethylmenaquinol + S-adenosyl-L-methionine = a menaquinol + S-adenosyl-L-homocysteine + H(+) [RHEA:42640]
  a 2-methoxy-6-(all-trans-polyprenyl)benzene-1,4-diol + S-adenosyl-L-methionine = a 5-methoxy-2-methyl-3-(all-trans-polyprenyl)benzene-1,4-diol + S-adenosyl-L-homocysteine + H(+) [RHEA:28286]
